Pathway: Sulfur relay system - Nitrospira japonica
KEGG pathway nja04122
Organism: Nitrospira japonica (Prokaryotes > Bacteria > Nitrospirota > Nitrospira)
Genes are placed on KEGG's reference pathway by orthology. The organism may not use every step.
Class: Genetic Information Processing > Folding, sorting and degradation

Ubiquitin and ubiquitin-like proteins (Ubls) are signalling messengers that control many cellular functions, such as cell proliferation, apoptosis, and DNA repair. It is suggested that Ub-protein modification evolved from prokaryotic sulfurtransfer systems. Molybdenum cofactor (Moco) and thiamin are sulfur-containing cofactors whose biosynthesis includes a key sulfur transfer step that uses unique sulfur carrier proteins, MoaD and ThiS. Ubiquitin, MoaD, and ThiS are all structurally related proteins whose C-termini are activated through adenylation by homologous E1-like enzymes. s2T biosynthesis may share similar chemistry with Moco and thiamin synthesis. In Saccharomyces cerevisiae, Urm1 and Uba4 function as part of a ubl protein conjugation system, though they have sequence homology to bacterial sulfur-transfer enzymes and the ability to function in sulfur transfer.

Interactions and regulation (reference wiring, genes placed by orthology):
iscS activates NSJP_0084 [TST].
iscS activates NSJP_0798 [tusA]/NSJP_3581 [tusA]/NSJP_2812 [tusA].
NSJP_2741 [moaD] group (NSJP_2741 [moaD], NSJP_3539 [moaD], NSJP_3100 [moaD], NSJP_2610 [moaD], NSJP_2645 [moaX]) binds moeB.
NSJP_2741 [moaD] group activates NSJP_2645 [moaX].
iscS activates moeB.
iscS activates thiI.

Genes:
iscS (NSJP_0571): cysteine desulfurase (tRNA sulfurtransferase), PLP-dependent [K04487; EC 2.8.1.7]
NSJP_0084: putative 3-mercaptopyruvate sulfurtransferase [K01011; EC 2.8.1.1, 2.8.1.2]
NSJP_0798: putative Sulfurtransferase TusA [K04085; EC 2.8.1.-]
NSJP_3581: putative Sulfurtransferase TusA [K04085; EC 2.8.1.-]
NSJP_2812: protein of unknown function [K04085; EC 2.8.1.-]
mnmA (NSJP_1416): tRNA-specific 2-thiouridylase MnmA [K00566; EC 2.8.1.13]
moaA (NSJP_2646): Cyclic pyranopterin monophosphate synthase 1 [K03639; EC 4.1.99.22]
NSJP_2741: conserved protein of unknown function [K03636]
NSJP_3539: conserved protein of unknown function [K03636]
NSJP_3100: conserved protein of unknown function [K03636]
NSJP_2610: conserved protein of unknown function [K03636]
NSJP_2645: Molybdopterin synthase catalytic subunit (modular protein) [K21142; EC 2.8.1.12]
moeB (NSJP_3098): molybdopterin synthase sulfurylase [K21029; EC 2.7.7.80]
moeB (NSJP_3102): molybdopterin synthase sulfurylase [K21029; EC 2.7.7.80]
moaC (NSJP_2644): molybdopterin biosynthesis, protein C [K03637; EC 4.6.1.17]
moaB (NSJP_3607): Molybdenum cofactor biosynthesis protein B [K03638; EC 2.7.7.75]
thiI (NSJP_2123): putative tRNA sulfurtransferase [K03151; EC 2.8.1.4]
NSJP_2817: putative Thiamine biosynthesis protein ThiS [K03154]
NSJP_3104: putative Thiamine biosynthesis protein ThiS [K03154]
NSJP_0050: Thiazole synthase (fragment) [K03154]
NSJP_0218: putative Thiamine biosynthesis protein ThiS [K03154]
NSJP_3097: conserved protein of unknown function [K21140; EC 3.13.1.6]
